A KEGG organism pathway
Organism: Pectobacterium polonicum (Prokaryotes > Bacteria > Enterobacteria > Pectobacterium)
Projected from a reference pathway through KEGG orthologs, so not all of it need apply to this organism.
Only part of this genome's gene assignments is listed here.

[Reactions]
  Geraniol => Geranial. Geraniol + NADP+ <=> Geranial + NADPH + H+ (R03581, EC 1.1.1.183). Catalysed by alcohol/geraniol dehydrogenase (NADP+): LW347_15195.
  7-Methyl-3-oxo-6-octenoyl-CoA => 5-Methylhex-4-enoyl-CoA. 7-Methyl-3-oxo-6-octenoyl-CoA + CoA <=> 5-Methylhex-4-enoyl-CoA + Acetyl-CoA (R08091, EC 2.3.1.16). Catalysed by acetyl-CoA acyltransferase: fadA (LW347_01215), fadI (LW347_14435).
  (2E)-5-Methylhexa-2,4-dienoyl-CoA => 3-Hydroxy-5-methylhex-4-enoyl-CoA. (2E)-5-Methylhexa-2,4-dienoyl-CoA + H2O <=> 3-Hydroxy-5-methylhex-4-enoyl-CoA (R08093, EC 4.2.1.17). Catalysed by 3-hydroxyacyl-CoA dehydrogenase / enoyl-CoA hydratase / 3-hydroxybutyryl-CoA epimerase: fadJ (LW347_14430); 3-hydroxyacyl-CoA dehydrogenase / enoyl-CoA hydratase / 3-hydroxybutyryl-CoA epimerase / enoyl-CoA isomerase: fadB (LW347_01220).
  3-Hydroxy-5-methylhex-4-enoyl-CoA => 5-Methyl-3-oxo-4-hexenoyl-CoA. 3-Hydroxy-5-methylhex-4-enoyl-CoA + NAD+ <=> 5-Methyl-3-oxo-4-hexenoyl-CoA + NADH + H+ (R08094, EC 1.1.1.35). Catalysed by 3-hydroxyacyl-CoA dehydrogenase / enoyl-CoA hydratase / 3-hydroxybutyryl-CoA epimerase: fadJ; 3-hydroxyacyl-CoA dehydrogenase / enoyl-CoA hydratase / 3-hydroxybutyryl-CoA epimerase / enoyl-CoA isomerase: fadB.
  5-Methyl-3-oxo-4-hexenoyl-CoA => 3-Methylcrotonyl-CoA. 5-Methyl-3-oxo-4-hexenoyl-CoA + CoA <=> 3-Methylcrotonyl-CoA + Acetyl-CoA (R08095, EC 2.3.1.16). Catalysed by acetyl-CoA acyltransferase: fadA, fadI.
  cis-2-Methyl-5-isopropylhexa-2,5-dienoyl-CoA => 3-Hydroxy-2,6-dimethyl-5-methylene-heptanoyl-CoA. cis-2-Methyl-5-isopropylhexa-2,5-dienoyl-CoA + H2O <=> 3-Hydroxy-2,6-dimethyl-5-methylene-heptanoyl-CoA (R06411, EC 4.2.1.17). Catalysed by 3-hydroxyacyl-CoA dehydrogenase / enoyl-CoA hydratase / 3-hydroxybutyryl-CoA epimerase: fadJ; 3-hydroxyacyl-CoA dehydrogenase / enoyl-CoA hydratase / 3-hydroxybutyryl-CoA epimerase / enoyl-CoA isomerase: fadB.
  trans-2-Methyl-5-isopropylhexa-2,5-dienoyl-CoA => 3-Hydroxy-2,6-dimethyl-5-methylene-heptanoyl-CoA. trans-2-Methyl-5-isopropylhexa-2,5-dienoyl-CoA + H2O <=> 3-Hydroxy-2,6-dimethyl-5-methylene-heptanoyl-CoA (R06412, EC 4.2.1.17). Catalysed by 3-hydroxyacyl-CoA dehydrogenase / enoyl-CoA hydratase / 3-hydroxybutyryl-CoA epimerase: fadJ; 3-hydroxyacyl-CoA dehydrogenase / enoyl-CoA hydratase / 3-hydroxybutyryl-CoA epimerase / enoyl-CoA isomerase: fadB.
  Nerol => cis-Citral. Nerol + NADP+ <=> cis-Citral + NADPH + H+ (R08083, EC 1.1.1.183). Catalysed by alcohol/geraniol dehydrogenase (NADP+): LW347_15195.

The pathway described above: Pinene, camphor and geraniol degradation - Pectobacterium polonicum
KEGG pathway ppoo00907
Class: Metabolism > Metabolism of terpenoids and polyketides
